Target: Tut1
Organism: Rattus norvegicus (translated from human by orthology)
Identifier: Q3MHT4
Protein name: Speckle targeted PIP5K1A-regulated poly(A) polymerase

Regulation collected from pathway and interaction resources:
A0A8I6GCP2 activates Tut1 [PhosphoSite, RLIMS-P, SIGNOR, iPTMnet; PMID 26138484, 29203642]
A6J4J4 acts on Tut1 [SPIKE; PMID 17525332]
Atr acts on Tut1 [HPRD, PhosphoSite, SPIKE, iPTMnet; PMID 18077418]
Chka activates Tut1 [SIGNOR; PMID 21729869]
Klhl7 (Kelch-like protein 7) inhibits Tut1 [SIGNOR; PMID 29032201]
Prkcd activates Tut1 [SIGNOR; PMID 22244330]
Foxp3 regulates transcription of Tut1 [HTRIdb; PMID 20554955]
Phosphorylation at Ser6 by A0A8I6GCP2 [PhosphoSite, RLIMS-P; PMID 26138484]
Phosphorylation at Ser741 by Atr [PhosphoSite]